Virion - Human immunodeficiency virus - Rattus norvegicus (rat)
KEGG pathway rno03260
Organism: Rattus norvegicus (rat) (Eukaryotes > Animals > Mammals > Rodents)
Derived from the reference map by orthology, which does not show that the pathway is active here.
Class: Genetic Information Processing > Information processing in viruses

## Genes
* Cd4 (24932): T-cell surface glycoprotein CD4 precursor [K06454]
* Ccr5 (117029): C-C chemokine receptor type 5 [K04180]
* Cxcr4 (60628): C-X-C chemokine receptor type 4 [K04189]
* Cd209a (288375): CD209a antigen [K06563]
* Clec4m (288378): CD209b antigen [K06563]
* Cd209cl2 (288386): CD209 antigen-like protein C [K06563]
* Cd209l1 (304197): CD209 antigen-like protein E [K06563]
* Cd209e (501797): CD209 antigen-like protein E [K06563]
* Cd209f (688750): CD209 antigen-like protein 2 isoform X1 [K06563]
* Cd209al3 (688858): CD209 antigen-like protein E [K06563]
* Cd209d (363856): CD209 molecule [K06563]
* Cd209fl1 (100363064): CD209 antigen-like protein E [K06563]
* Cd209c (688951): CD209 antigen-like protein C [K06563]
